AMP biosynthesis via salvage pathway in Salix brachista

Class: Purine metabolism. Proteins placed by automatic annotation (unreviewed entries).

Sub-pathway: AMP from adenine
Step 1 of 1: adenine phosphoribosyltransferase (EC 2.4.2.7). Genes: DKX38_027808 (A0A5N5J596), DKX38_020454 (A0A5N5KDA3), DKX38_010666 (A0A5N5MDX0)
  AMP + diphosphate = 5-phospho-alpha-D-ribose 1-diphosphate + adenine [RHEA:16609]

Sub-pathway: AMP from adenosine
Step 1 of 1: adenosine kinase (EC 2.7.1.20). Genes: DKX38_016495 (A0A5N5L8L4), DKX38_012243 (A0A5N5LPV1)
  adenosine + ATP = AMP + ADP + H(+) [RHEA:20824]
